Cell wall organisation > sporopollenin > exine wall formation > primexine deposition factor (NPU)
Zoysia japonica ssp. nagirizaki, MapMan bin assignment (PLAZA 5.0)

Identifier: 21.8.3.3
Parent bin: Cell wall organisation > sporopollenin > exine wall formation

Genes assigned to this bin (1):
- Zjn_sc00016.1.g03600.1.sm.mkhc
